COPI-independent Golgi-to-ER retrograde traffic

Organism: Bos taurus
Source: Reactome R-BTA-6811436

Inferred computationally, by protein orthology, from the curated human pathway; names of forms and residue numbers follow that pathway's proteins.

Evidence (PubMed): 10559986, 9671731, 12447383, 10562278, 25233431, 23783758, 22130221

Part of: Golgi-to-ER retrograde transport

Steps, following the curated links (steps without a link are placed after those that make their inputs):

1. RAB6:GTP and BICD homodimers bind COPI-independent Golgi-to-ER retrograde cargo
Equation: RAB6:GTP [Golgi membrane] + COPI-independent Golgi-to-ER cargo [Golgi membrane] + BICD dimer [cytosol] -> RAB6:GTP:BICD dimer:COPI-independent retrograde cargo [Golgi membrane]
Where:
  RAB6:GTP = complex of RAB6, GTP
  RAB6 = any of RAB6A, RAB6B
  COPI-independent Golgi-to-ER cargo = any of GALNT2(1-571), GALNT1(1-559)
  BICD dimer = any of BICD1 dimer, BICD2 dimer
  BICD1 dimer = complex of 2 BICD1
  BICD2 dimer = complex of 2 BICD2
  RAB6:GTP:BICD dimer:COPI-independent retrograde cargo = complex of RAB6:GTP, COPI-independent Golgi-to-ER cargo, BICD dimer
Evidence (PubMed): 10559986, 9671731, 12447383, 17827179, 10562278, 16314391, 25233431, 19635840, 15483056, 9050864, 11483508, 10359595
Next: step 2

2. RAB6:GTP displaces PAFAH1B1 from dynein:dynactin complex
Equation: RAB6:GTP:BICD dimer:COPI-independent retrograde cargo [Golgi membrane] + Dynein:Dynactin:microtubules:PAFAH1B1 [cytosol] -> PAFAH1B1 [cytosol] + RAB6:GTP:BICD dimer:COPI-independent retrograde cargo:Dynein:Dynactin:microtubules [Golgi membrane]
Where:
  Dynein:Dynactin:microtubules:PAFAH1B1 = complex of Dynein:Dynactin:microtubule, PAFAH1B1
  Dynein:Dynactin:microtubule = complex of Microtubule, Dynactin, Dynein complex
  Microtubule = complex of 13 Microtubule protofilament
  Dynactin = complex of Dynactin arm, Dynactin rod
  Dynactin arm = complex of Dynactin shoulder, DCTN1 dimer
  Dynactin shoulder = complex of DCTN3 dimer, Dynamitin tetramer
  DCTN3 dimer = complex of 2 DCTN3
  Dynamitin tetramer = complex of 4 DCTN2
  DCTN1 dimer = complex of 2 DCTN1-2
  Dynactin rod = complex of ACTR10:DCTN4:DCTN5:DCTN6, Arp1 octameric polymer, Ghost homologue of CAPZ
  ACTR10:DCTN4:DCTN5:DCTN6 = complex of ACTR10, Pointed end complex
  Pointed end complex = complex of A0A3Q1MUW5, DCTN6, DCTN4
  Arp1 octameric polymer = complex of 8 ACTR1A
  Dynein complex = complex of 2 DLIs, 2 DLCs, 2 DYNC1I1, DHC dimer
  DLIs = any of DYNC1LI2, DYNC1LI1
  DLCs = any of DYNLL1, DYNLL2
  DHC dimer = complex of 2 DYNC1H1
  RAB6:GTP:BICD dimer:COPI-independent retrograde cargo:Dynein:Dynactin:microtubules = complex of Dynein:Dynactin:microtubule, RAB6:GTP:BICD dimer:COPI-independent retrograde cargo
Evidence (PubMed): 12447383, 17827179, 25233431, 12401177, 15483056, 11483508, 23783758
Next: step 3

3. Dynein drives COPI-independent retrograde traffic from the Golgi to the ER
Equation: ATP [cytosol] + RAB6:GTP:BICD dimer:COPI-independent retrograde cargo:Dynein:Dynactin:microtubules [Golgi membrane] -> RAB6:GTP:COPI-independent retrograde Golgi-to-ER cargo [endoplasmic reticulum membrane] + Dynein:Dynactin:microtubule [cytosol] + ADP [cytosol] + BICD dimer [cytosol]
Positive regulators: RAB3GAP1:RAB3GAP2:RAB18:GTP [endoplasmic reticulum membrane] | 2-lysophosphatidylcholine [Golgi membrane]
Where:
  RAB6:GTP:COPI-independent retrograde Golgi-to-ER cargo = complex of COPI-independent Golgi-to-ER cargo, RAB6:GTP
  RAB3GAP1:RAB3GAP2:RAB18:GTP = complex of RAB18:GTP, RAB3GAP1:RAB3GAP2
  RAB18:GTP = complex of RAB18, GTP
  RAB3GAP1:RAB3GAP2 = complex of RAB3GAP2, RAB3GAP1(1-981)
  2-lysophosphatidylcholine = 1-O-acyl-sn-glycero-3-phosphocholine(1+)
Evidence (PubMed): 10559986, 25453831, 10562278, 18664496, 25233431, 24891604

4. RAB3GAP1:RAB3GAP2 recruits RAB18:GCDP to ER
Equation: RAB18:GDP [cytosol] + RAB3GAP1:RAB3GAP2 [endoplasmic reticulum membrane] -> RAB3GAP1:RAB3GAP2:RAB18:GDP [endoplasmic reticulum membrane]
Where:
  RAB18:GDP = complex of GDP, RAB18
  RAB3GAP1:RAB3GAP2:RAB18:GDP = complex of RAB18:GDP, RAB3GAP1:RAB3GAP2
Evidence (PubMed): 9030515, 23333653, 16207721, 18664496, 9733780, 24891604, 17488286, 15914536
Next: step 5

5. RAB3GAP1:RAB3GAP2 promotes nucleotide exchange on RAB18
Equation: GTP [cytosol] + RAB3GAP1:RAB3GAP2:RAB18:GDP [endoplasmic reticulum membrane] -> GDP [cytosol] + RAB3GAP1:RAB3GAP2:RAB18:GTP [endoplasmic reticulum membrane]
Catalyst: RAB3GAP1:RAB3GAP2:RAB18:GDP [endoplasmic reticulum membrane], guanyl-nucleotide exchange factor activity (active unit: RAB3GAP1(1-981))
Evidence (PubMed): 25453831, 18664496, 24891604

6. LPAAT3 acylates lysophosphatidylcholine to yield phosphatidylcholine
Equation: AA-CoA [cytosol] + 2-lysophosphatidylcholine [Golgi membrane] -> PC [Golgi membrane] + CoA-SH [cytosol]
Catalyst: AGPAT3 [Golgi membrane], 1-acylglycerol-3-phosphate O-acyltransferase activity (EC 2.3.1.51)
Where:
  AA-CoA = arachidonoyl-CoA(4-)
  PC = 1,2-diacyl-sn-glycero-3-phosphocholine
  CoA-SH = coenzyme A(4-)
Evidence (PubMed): 12925777, 21173190, 22562055, 25233431, 19635840

7. PLA2s hydrolyze phospholipids at the Golgi membrane
Equation: H2O [cytosol] + PC [Golgi membrane] -> 2-lysophosphatidylcholine [Golgi membrane] + fatty acid [cytosol]
Catalyst: cPLA2s [cytosol], A2-type glycerophospholipase activity (EC 3.1.1.4)
Where:
  cPLA2s = any of PAFAH Ib, PLA2G4A, PLA2G6
  PAFAH Ib = complex of PAFAH1B3, 2 PAFAH1B1, PAFAH1B2P68402 (PAFAH1B2)
Evidence (PubMed): 9671731, 18641641, 20420828, 11080672, 12432908, 10359595, 22130221, 19753100

Genes (29): A0A3Q1MUW5, ACTR10, ACTR1A, AGPAT3, BICD1, BICD2, DCTN1, DCTN2, DCTN3, DCTN4, DCTN6, DYNC1H1, DYNC1I1, DYNC1LI1, DYNC1LI2, DYNLL1, DYNLL2, GALNT1, GALNT2, PAFAH1B1, PAFAH1B2, PAFAH1B3, PLA2G4A, PLA2G6, RAB18, RAB3GAP1, RAB3GAP2, RAB6A, RAB6B